EMBL GEMs Sulfurospirillum arcachonense DSM 9755: Methionine Metabolism
Organism: Sulfurospirillum arcachonense DSM 9755
21 reactions and 15 genes.
The model file names no subsystems; reactions are grouped by the subsystem or pathway that their identifiers have in BiGG, VMH, KEGG or MetaCyc, so a group may be only a fragment of its pathway.

- Acetyl-CoA + L-Homoserine ⇌ CoA + O Acetyl L homoserine in the cytosol. Homoserine O trans acetylase (EC 2.3.1.31), encoded by WP_024953784.1 or WP_024955977.1.
- Hydrogen sulfide + O Acetyl L homoserine → Acetate + H+ + L-Homocysteine in the cytosol. O acetylhomoserine  thiol  lyase (EC 2.5.1.49), encoded by WP_024953901.1 or WP_024955977.1.
- S-Adenosyl-L-homocysteine + H2O ⇌ Adenosine + L-Homocysteine in the cytosol. Adenosylhomocysteinase (EC 3.3.1.1), no gene assigned.
- S-Adenosyl-L-methionine + L-Homocysteine → S-Adenosyl-L-homocysteine + H+ + L-Methionine in the cytosol. Homocysteine S-methyltransferase (EC 2.1.1.10), encoded by WP_024955049.1.
- S-Adenosyl-L-homocysteine + H2O → Adenine + S-Ribosyl-L-homocysteine in the cytosol. S-adenosylhomocysteine nucleosidase (EC 3.2.2.9), encoded by WP_024953475.1 or WP_037940050.1.
- S-Ribosyl-L-homocysteine → 4,5-dihydroxy-2,3-pentanedione + L-Homocysteine in the cytosol. S-ribosylhomocysteine cleavage enzyme (EC 4.4.1.21), encoded by WP_024954147.1.
- 4,5-dihydroxy-2,3-pentanedione → (2R,4S)-2-methyl-2,4-dihydroxydihydrofuran-3-one in the cytosol. 4,5-dihydroxy-2,3-pentanedione cyclization (spontaneous), spontaneous (no gene).
- H2O + (2R,4S)-2-methyl-2,4-dihydroxydihydrofuran-3-one → (2R,4S)-2-methyl-2,3,3,4-tetrahydroxytetrahydrofuran in the cytosol. (2R,4S)-2-methyl-2,3,3,4-tetrahydroxytetrahydrofuran synthesis (spontaneous), spontaneous (no gene).
- 5-Methyltetrahydrofolate + L-Homocysteine → H+ + L-Methionine + 5,6,7,8-Tetrahydrofolate in the cytosol. Methionine synthase (EC 2.1.1.13), encoded by WP_024955553.1 or WP_051505457.1.
- ATP + H2O + L-Methionine → S-Adenosyl-L-methionine + Phosphate + Diphosphate in the cytosol. Methionine adenosyltransferase (EC 2.5.1.6), encoded by WP_024953685.1.
- Hydrogen peroxide + L-Methionine → H2O + L-Methionine Sulfoxide in the cytosol. Methionine oxidation (spontaneous), spontaneous (no gene).
- L-Methionine Sulfoxide + Reduced thioredoxin → H2O + L-Methionine + Oxidized thioredoxin in the cytosol. L-methionine-S-oxide reductase (EC 1.8.4.14), encoded by WP_051505436.1 or (WP_024954945.1 and WP_051505436.1).
- Hydrogen peroxide + L-Methionine → H2O + L-methionine-R-sulfoxide in the cytosol. Methionine oxidation 2 (spontaneous), spontaneous (no gene).
- L-methionine-R-sulfoxide + Reduced thioredoxin → H2O + L-Methionine + Oxidized thioredoxin in the cytosol. L-methionine-R-sulfoxide reductase (EC 1.8.4.14), encoded by WP_024955611.1 or (WP_024954945.1 and WP_024955611.1).
- 5-Methyltetrahydrofolate + L-Homocysteine → L-Methionine + 5,6,7,8-Tetrahydrofolate in the cytosol. METS (EC 2.1.1.13), encoded by WP_024955553.1.
- L-Cysteine + O Acetyl L homoserine → Acetate + L-Cystathionine + H+ in the cytosol. Metb1 (EC 2.5.1.48), encoded by WP_024953901.1 or WP_024953902.1.
- L-Cystathionine + H2O → L-Homocysteine + Ammonium + Pyruvate in the cytosol. Cystathionine b-lyase (EC 4.4.1.8), encoded by WP_024955669.1 or WP_024955977.1.
- L-Homoserine + Succinyl-CoA → CoA + O-Succinyl-L-homoserine in the cytosol. Homoserine O-succinyltransferase (EC 2.3.1.46), no gene assigned.
- L-Cysteine + O-Succinyl-L-homoserine → L-Cystathionine + H+ + Succinate in the cytosol. O-succinylhomoserine lyase (L-cysteine) (EC 2.5.1.48), encoded by WP_024953901.1 or WP_024955977.1.
- Hydrogen sulfide + O-Succinyl-L-homoserine → H+ + L-Homocysteine + Succinate in the cytosol. O-succinylhomoserine lyase (H2S) (EC 2.5.1.48), encoded by WP_024953901.1 or WP_024955977.1.
- H2O + O-Succinyl-L-homoserine → 2-Oxobutanoate + H+ + Ammonium + Succinate in the cytosol. O succinylhomoserine lyase  elimination   reversible (EC 4.2.99.9), encoded by WP_024953901.1.

Genes: WP_024953475.1, WP_037940050.1, WP_024953901.1, WP_024955977.1, WP_024955669.1, WP_024955049.1, WP_024953784.1, WP_024953685.1, WP_024953902.1, WP_024955553.1, WP_051505457.1, WP_051505436.1, WP_024954945.1, WP_024955611.1, WP_024954147.1